Ribosome biogenesis in eukaryotes - Candidatus Rhodoluna planktonica
KEGG pathway rpla03008
Organism: Candidatus Rhodoluna planktonica (Prokaryotes > Bacteria > Actinomycetota > Rhodoluna)
The steps and any description are KEGG's general ones. This genome's genes are matched to them by orthology.
Class: Genetic Information Processing > Translation

[Genes]
A4Z71_02315: hypothetical protein [K03685; EC 3.1.26.3]
A4Z71_02530: oligoribonuclease [K13288; EC 3.1.-.-]
